L-phenylalanine degradation in Neptunomonas qingdaonensis

Class: Amino-acid degradation. Proteins placed by automatic annotation (unreviewed entries).

Other members. Genes: SAMN05216175_105136 (A0A1I2QV23)
